AMP biosynthesis via salvage pathway in Clostridium tarantellae

Class: Purine metabolism. Proteins placed by automatic annotation (unreviewed entries).

Sub-pathway: AMP from ADP
Step 1 of 1: adenylate kinase (EC 2.7.4.3). Genes: adk (GBZ86_03440, A0A6I1MGZ0)
  AMP + ATP = 2 ADP [RHEA:12973]

Sub-pathway: AMP from adenine
Step 1 of 1: adenine phosphoribosyltransferase (EC 2.4.2.7). Genes: apt (GBZ86_04345, A0A6I1MLI9)
  AMP + diphosphate = 5-phospho-alpha-D-ribose 1-diphosphate + adenine [RHEA:16609]
